Isopentenyl diphosphate biosynthesis via DXP pathway in Gallibacterium salpingitidis

Class: Isoprenoid biosynthesis. Proteins placed by automatic annotation (unreviewed entries).

Sub-pathway: isopentenyl diphosphate from 1-deoxy-D-xylulose 5-phosphate
Step 1 of 6: 1-deoxy-D-xylulose-5-phosphate reductoisomerase (EC 1.1.1.267). Genes: dxr (QS62_08330, A0A1A7NTE3)
  2-C-methyl-D-erythritol 4-phosphate + NADP(+) = 1-deoxy-D-xylulose 5-phosphate + NADPH + H(+) [RHEA:13717]
Step 2 of 6: 2-C-methyl-D-erythritol 4-phosphate cytidylyltransferase (EC 2.7.7.60). Genes: ispD (QS62_02275, A0A1A7P3U5)
  2-C-methyl-D-erythritol 4-phosphate + CTP + H(+) = 4-CDP-2-C-methyl-D-erythritol + diphosphate [RHEA:13429]
Step 3 of 6: 4-(cytidine 5'-diphospho)-2-C-methyl-D-erythritol kinase (EC 2.7.1.148). Genes: ispE (QS62_11555, A0A1A7NME6)
  4-CDP-2-C-methyl-D-erythritol + ATP = 4-CDP-2-C-methyl-D-erythritol 2-phosphate + ADP + H(+) [RHEA:18437]
Step 4 of 6: 2-C-methyl-D-erythritol 2,4-cyclodiphosphate synthase (EC 4.6.1.12). Genes: ispF (QS62_02270, A0A1A7Q680)
  4-CDP-2-C-methyl-D-erythritol 2-phosphate = 2-C-methyl-D-erythritol 2,4-cyclic diphosphate + CMP [RHEA:23864]
Step 5 of 6: (E)-4-hydroxy-3-methylbut-2-enyl-diphosphate synthase (flavodoxin) (EC 1.17.7.3). Genes: ispG (QS62_09010, A0A1A7PYT4)
  (2E)-4-hydroxy-3-methylbut-2-enyl diphosphate + oxidized [flavodoxin] + H2O + 2 H(+) = 2-C-methyl-D-erythritol 2,4-cyclic diphosphate + reduced [flavodoxin] [RHEA:43604]
Step 6 of 6: 4-hydroxy-3-methylbut-2-enyl diphosphate reductase (EC 1.17.7.4). Genes: ispH (QS62_06875, A0A1A7NYS3)
  isopentenyl diphosphate + 2 oxidized [2Fe-2S]-[ferredoxin] + H2O = (2E)-4-hydroxy-3-methylbut-2-enyl diphosphate + 2 reduced [2Fe-2S]-[ferredoxin] + 2 H(+) [RHEA:24488]
  dimethylallyl diphosphate + 2 oxidized [2Fe-2S]-[ferredoxin] + H2O = (2E)-4-hydroxy-3-methylbut-2-enyl diphosphate + 2 reduced [2Fe-2S]-[ferredoxin] + 2 H(+) [RHEA:24825]
